A KEGG organism pathway
Organism: Acropora millepora (Eukaryotes > Animals > other Eumetazoa > Cnidarians)
The steps and any description are KEGG's general ones. This genome's genes are matched to them by orthology.

Reaction sequence 1 (genes listed for only part of it):
(1) L-Threonine => 2-Oxobutanoate. L-Threonine <=> 2-Oxobutanoate + Ammonia (R00996, EC 4.3.1.19). Catalysed by threonine dehydratase: 114971697; L-serine/L-threonine ammonia-lyase: 114960449.
(2) 2-Oxobutanoate => (S)-2-Aceto-2-hydroxybutanoate. Reaction R08648. No gene is listed for this step.
(3) (S)-2-Aceto-2-hydroxybutanoate <=> (R)-3-Hydroxy-3-methyl-2-oxopentanoate. Reaction R05069. No gene is listed for this step.
(4) (R)-3-Hydroxy-3-methyl-2-oxopentanoate <=> (R)-2,3-Dihydroxy-3-methylpentanoate. Reaction R05068. No gene is listed for this step.
(5) (R)-2,3-Dihydroxy-3-methylpentanoate => (S)-3-Methyl-2-oxopentanoic acid. (R)-2,3-Dihydroxy-3-methylpentanoate <=> (S)-3-Methyl-2-oxopentanoic acid + H2O (R05070, EC 4.2.1.9). Catalysed by dihydroxy-acid dehydratase: 114977177.
(6) (S)-3-Methyl-2-oxopentanoic acid => L-Isoleucine. L-Isoleucine + 2-Oxoglutarate <=> (S)-3-Methyl-2-oxopentanoic acid + L-Glutamate (R02199, EC 2.6.1.42). Catalysed by branched-chain amino acid aminotransferase: 114974567.

Further reactions:
* (R)-2,3-Dihydroxy-3-methylbutanoate => 3-Methyl-2-oxobutanoic acid. (R)-2,3-Dihydroxy-3-methylbutanoate <=> 3-Methyl-2-oxobutanoic acid + H2O (R04441, EC 4.2.1.9). Catalysed by dihydroxy-acid dehydratase: 114977177.
* 3-Methyl-2-oxobutanoic acid => L-Valine. L-Valine + 2-Oxoglutarate <=> 3-Methyl-2-oxobutanoic acid + L-Glutamate (R01214, EC 2.6.1.42). Catalysed by branched-chain amino acid aminotransferase: 114974567.
* L-Leucine <=> 4-Methyl-2-oxopentanoate. L-Leucine + 2-Oxoglutarate <=> 4-Methyl-2-oxopentanoate + L-Glutamate (R01090, EC 2.6.1.42). Catalysed by branched-chain amino acid aminotransferase: 114974567.

This pathway is Valine, leucine and isoleucine biosynthesis - Acropora millepora.
KEGG pathway amil00290
Class: Metabolism > Amino acid metabolism
